Pyrimidine catabolism in Lactobacillus animalis ERR2221125
Subsystem of AGORA2 Lactobacillus animalis ERR2221125, a genome-scale metabolic model of Lactobacillus animalis ERR2221125, version 2.01. It holds 4 reactions and 3 genes.
Reactions are grouped by the subsystem they have in other AGORA2 strains.

- dCMP + H2O + H+ ⇌ dUMP + Ammonium in the cytoplasm. DCMP Deaminase (EC 3.5.4.12), encoded by ERR2221125.contigs.RAST.CDS.1620.
- dUTP + H2O → dUMP + H+ + Diphosphate in the cytoplasm. DUTP Diphosphatase (EC 3.6.1.-, 3.6.1.23, 3.6.1.9), encoded by ERR2221125.contigs.RAST.CDS.1521.
- phosphate + Uridine ⇌ alpha-D-Ribose 1-phosphate + uracil in the cytoplasm. Pyrimidine-Nucleoside Phosphorylase (Uracil) (EC 2.4.2.2, 2.4.2.3), encoded by ERR2221125.contigs.RAST.CDS.594.
- cytosine + alpha-D-Ribose 1-phosphate ⇌ Cytidine + phosphate in the cytoplasm. pyrimidine nucleoside phosphorylase cytosine (EC 2.4.2.2), encoded by ERR2221125.contigs.RAST.CDS.594.